Heme biosynthesis in Acidithiobacillus ferrooxidans ATCC 23270

Genome GCF_000021485.1 (Other_Proteobacteria); 11 of 14 orthologous groups present.

- GlnS, Glutamyl-tRNA synthetase (COG0008; EC 6.1.1.17): AFE_RS01990 (WP_012536128.1, 466 aa), AFE_RS04350 (WP_012536442.1, 296 aa), AFE_RS10250 (WP_012537061.1, 482 aa)
  tRNA(Glu) + L-glutamate + ATP = L-glutamyl-tRNA(Glu) + AMP + diphosphate
- HemA, Glutamyl-tRNA reductase (COG0373; EC 1.2.1.70): AFE_RS12680 (WP_012537372.1, 443 aa)
  (S)-4-amino-5-oxopentanoate + tRNA(Glu) + NADP(+) = L-glutamyl-tRNA(Glu) + NADPH + H(+)
- HemL, Glutamate-1-semialdehyde aminotransferase (COG0001; EC 5.4.3.8): AFE_RS15145 (WP_012537706.1, 430 aa)
  (S)-4-amino-5-oxopentanoate = 5-aminolevulinate
- HemB, Delta-aminolevulinic acid dehydratase (porphobilinogen synthase) (COG0113; EC 4.2.1.24): AFE_RS15120 (WP_009566477.1, 330 aa)
  2 5-aminolevulinate = porphobilinogen + 2 H2O + H(+)
- HemC, Porphobilinogen deaminase (COG0181; EC 2.5.1.61): AFE_RS15130 (WP_012537704.1, 306 aa)
  4 porphobilinogen + H2O = hydroxymethylbilane + 4 NH4(+)
- HemD, Uroporphyrinogen-III synthase (COG1587; EC 4.2.1.75): AFE_RS15125 (WP_012537703.1, 262 aa)
  hydroxymethylbilane = uroporphyrinogen III + H2O
- HemE, Uroporphyrinogen-III decarboxylase (COG0407; EC 4.1.1.37): AFE_RS03450 (WP_012536313.1, 354 aa)
  uroporphyrinogen III + 4 H(+) = coproporphyrinogen III + 4 CO2
- HemF, Coproporphyrinogen III oxidase, oxygen-dependent (COG0408; EC 1.3.3.3): AFE_RS10420 (WP_012537088.1, 296 aa)
  coproporphyrinogen III + O2 + 2 H(+) = protoporphyrinogen IX + 2 CO2 + 2 H2O
- HemN, Coproporphyrinogen III oxidase, SAM-dependent (COG0635; EC 1.3.98.3): AFE_RS00625 (WP_009564895.1, 463 aa), AFE_RS10775 (WP_012537138.1, 385 aa)
  coproporphyrinogen III + 2 S-adenosyl-L-methionine = protoporphyrinogen IX + 2 5'-deoxyadenosine + 2 L-methionine + 2 CO2
- HemY, Protoporphyrinogen IX oxidase (COG1232; EC 1.3.3.4): AFE_RS02680 (WP_012536212.1, 446 aa)
  protoporphyrinogen IX + 3 O2 = protoporphyrin IX + 3 H2O2
- HemH, Protoheme ferro-lyase (ferrochelatase) (COG0276; EC 4.99.1.1): AFE_RS00835 (WP_009562604.1, 337 aa)
Not found in this genome: FldA (COG0716), HemJ (COG1981), CysG2 (COG1648)
